Organism: Streptomyces gardneri. Proteins placed by automatic annotation (unreviewed entries).

Sub-pathway: dUMP from dCTP
Step 1 of 1: dCTP deaminase (dUMP-forming) (EC 3.5.4.30). Genes: dcd (SGA01_74460, A0A4Y3RVA6)
  dCTP + 2 H2O = dUMP + NH4(+) + diphosphate [RHEA:19205]

Sub-pathway: dUMP from dCTP (dUTP route)
Step 2 of 2: dUTP diphosphatase (EC 3.6.1.23). Genes: dut (SGA01_17660, A0A4Y3REC7)
  dUTP + H2O = dUMP + diphosphate + H(+) [RHEA:10248]

Pathway: dUMP biosynthesis (pyrimidine metabolism) in Streptomyces gardneri.
